AMP biosynthesis via de novo pathway in Allobosea lupini

Class: Purine metabolism. Proteins placed by automatic annotation (unreviewed entries).

Sub-pathway: AMP from IMP
Step 1 of 2: adenylosuccinate synthase (EC 6.3.4.4). Genes: purA (SAMN04515666_10561, A0A1H7SGP0)
  IMP + L-aspartate + GTP = N(6)-(1,2-dicarboxyethyl)-AMP + GDP + phosphate + 2 H(+) [RHEA:15753]
Step 2 of 2: adenylosuccinate lyase (EC 4.3.2.2). Genes: SAMN04515666_110122 (A0A1H7XPX4)
  (2S)-2-[5-amino-1-(5-phospho-beta-D-ribosyl)imidazole-4-carboxamido]succinate = 5-amino-1-(5-phospho-beta-D-ribosyl)imidazole-4-carboxamide + fumarate [RHEA:23920]
  N(6)-(1,2-dicarboxyethyl)-AMP = fumarate + AMP [RHEA:16853]
